# Hedgehog signaling pathway - fly - Aricia agestis (brown argus)
KEGG pathway aage04341
Organism: Aricia agestis (brown argus) (Eukaryotes > Animals > Insects > Lepidoptera)
Derived from the reference map by orthology, which does not show that the pathway is active here.
Class: Environmental Information Processing > Signal transduction

Interactions and regulation (reference wiring, genes placed by orthology):
- Key: -> activation, -| inhibition, => induced expression, =| repressed expression, --- binding, -+- dissociation, ..> indirect effect, -/- lost interaction, ... state change.
- ptc -| smo
- hh --- boi
- hh -> ptc (binding/association)
- boi --- ptc
- Su(fu) --- ci
- cos --- ci; fu; Pka-C1; CKIalpha/gish/dco; sgg
- sgg -> ci (phosphorylation)
- CKIalpha/gish/dco -> ci (phosphorylation)
- Pka-C1 -> ci (phosphorylation)
- Smurf/121732683 [SMURF] -> ptc
- fu -| Su(fu)
- fu -> cos; ci (phosphorylation)
- Su(fu) -| ci
- cos --- smo
- CKIalpha/gish/dco -> smo (phosphorylation)
- Pka-C1 -> smo (phosphorylation)
- Gprk2 -> smo (phosphorylation)
- The complex of slmb + Cul1 + SkpA + Roc1a ubiquitinates ci
- ci =| rdx/CkIIbeta/121726371 [SPOP]; ptc; dpp; Inv/121739875 [EN]
- The complex of Cul3 + rdx/CkIIbeta/121726371 [SPOP] ubiquitinates ci
- ci => rdx/CkIIbeta/121726371 [SPOP]; ptc; dpp; Inv/121739875 [EN]

Genes:
- ptc (121730476): protein patched [K06225]
- smo (121735273): protein smoothened [K06226]
- cos (121736163): kinesin-like protein costa [K06227]
- fu (121731523): serine/threonine-protein kinase fused isoform X1 [K06228; EC 2.7.11.1]
- Pka-C1 (121733523): cAMP-dependent protein kinase catalytic subunit 1 [K04345; EC 2.7.11.11]
- CKIalpha (121737602): casein kinase I-like isoform X1 [K08957; EC 2.7.11.1]
- gish (121734284): casein kinase I isoform X1 [K08958; EC 2.7.11.1]
- dco (121732807): casein kinase I [K08960; EC 2.7.11.1]
- sgg (121734914): glycogen synthase kinase-3 beta-like isoform X1 [K03083; EC 2.7.11.26]
- ci (121736708): transcriptional activator cubitus interruptus isoform X1 [K16799]
- Su(fu) (121725443): suppressor of fused homolog [K06229]
- slmb (121725672): F-box/WD repeat-containing protein 11 [K03362]
- Cul1 (121737860): cullin-1 [K03347]
- SkpA (121728713): S-phase kinase-associated protein 1 [K03094]
- Roc1a (121728616): RING-box protein 1A [K03868; EC 2.3.2.32]
- 121726371: speckle-type POZ protein-like [K10523]
- rdx (121726857): speckle-type POZ protein isoform X1 [K10523]
- CkIIbeta (121729293): uncharacterized protein LOC121729293 isoform X1 [K10523]
- dpp (121736177): protein decapentaplegic [K04662]
- 121739875: segmentation polarity homeobox protein engrailed-like [K09319]
- Inv (121737439): homeobox protein invected-like [K09319]
- hh (121727270): indian hedgehog protein [K06224]
- rasp (121730372): protein-cysteine N-palmitoyltransferase Rasp [K24678; EC 2.3.1.-]
- disp (121731133): protein dispatched [K24680]
- boi (121734856): interference hedgehog-like [K20245]
- Smurf (121732680): E3 ubiquitin-protein ligase SMURF2-like [K04678; EC 2.3.2.26]
- 121732683: E3 ubiquitin-protein ligase Smurf1-like [K04678; EC 2.3.2.26]
- Gprk2 (121737650): G protein-coupled receptor kinase 2 isoform X1 [K08291; EC 2.7.11.16]
- Cul3 (121740254): cullin-3 isoform X1 [K03869]
